Pathway: beta-Lactam resistance - Mycolicibacterium chitae
KEGG pathway mcht01501
Organism: Mycolicibacterium chitae (Prokaryotes > Bacteria > Actinomycetota > Mycolicibacterium)
Projected from a reference pathway through KEGG orthologs, so not all of it need apply to this organism.
Class: Human Diseases > Drug resistance: antimicrobial

## Interactions and regulation (reference wiring, genes placed by orthology)
  Key: -> activation, -| inhibition, => induced expression, =| repressed expression, --- binding, -+- dissociation, ..> indirect effect, -/- lost interaction, ... state change.
  MCHIJ_08830 [ampC] -| beta-Lactam antibiotics
  beta-Lactam antibiotics -| pbpB
  beta-Lactam antibiotics -> dppA (indirect effect)
  beta-Lactam antibiotics -> MCHIJ_37700 [blaR1]
  MCHIJ_37700 [blaR1] -| MCHIJ_37710 [blaI]
  MCHIJ_37710 [blaI] =| MCHIJ_38830 [penP]/MCHIJ_38850 [penP]
  dppA -> MCHIJ_06950 [nagZ] (indirect effect)
  MCHIJ_06950 [nagZ] -| MCHIJ_37710 [blaI] (indirect effect)
  MCHIJ_38830 [penP]/MCHIJ_38850 [penP] -| beta-Lactam antibiotics

## Genes
  MCHIJ_06950: glycosyl hydrolase [K01207; EC 3.2.1.52]
  MCHIJ_08830: beta-lactamase [K01467; EC 3.5.2.6]
  dppA (MCHIJ_18410): peptide ABC transporter substrate-binding protein [K15580]
  MCHIJ_37700: integral membrane protein [K02172]
  MCHIJ_37710: transcriptional regulator [K02171]
  MCHIJ_38830: beta-lactamase [K17836; EC 3.5.2.6]
  MCHIJ_38850: serine hydrolase [K17836; EC 3.5.2.6]
  pbpB (MCHIJ_34650): penicillin-binding protein PbpB [K03587; EC 3.4.16.4]

## Modules complete in this genome
  beta-Lactam resistance, Bla system (M00627)
